# Biosynthesis of various plant secondary metabolites - Sphingomonas aliaeris
KEGG pathway sari00999
Organism: Sphingomonas aliaeris (Prokaryotes > Bacteria > Alphaproteobacteria > Sphingomonas)
Genes are placed on KEGG's reference pathway by orthology. The organism may not use every step.
Class: Metabolism > Biosynthesis of other secondary metabolites

[Reactions]
* L-Methionine => S-Adenosyl-L-methionine. Orthophosphate + Diphosphate + S-Adenosyl-L-methionine <=> ATP + L-Methionine + H2O (R00177, EC 2.5.1.6). Catalysed by S-adenosylmethionine synthetase: H5J25_07010.
* cis-beta-D-Glucosyl-2-hydroxycinnamate => cis-2-Hydroxycinnamate. cis-beta-D-Glucosyl-2-hydroxycinnamate + H2O <=> cis-2-Hydroxycinnamate + D-Glucose (R04998, EC 3.2.1.21). Catalysed by beta-glucosidase: H5J25_02060, H5J25_15670, H5J25_20340.
* 3-Dehydroshikimate => 3,5-Dehydroshikimate. 3-Dehydroshikimate + NADP+ <=> 3,5-Dehydroshikimate + NADPH + H+ (R12885, EC 1.1.1.25). Catalysed by shikimate dehydrogenase: H5J25_17750.
